Protein modification > cysteine disulfide formation > endoplasmic reticulum
Magnolia biondii, MapMan bin assignment (PLAZA 5.0)

Identifier: 18.12.1
Parent bin: Protein modification > cysteine disulfide formation
Child terms with annotated genes: Protein modification > cysteine disulfide formation > endoplasmic reticulum > thiol-disulfide oxidoreductase (ERO) (2); Protein modification > cysteine disulfide formation > endoplasmic reticulum > protein disulfide isomerase (PDI-M) (1); Protein modification > cysteine disulfide formation > endoplasmic reticulum > protein disulfide isomerase (PDI-B) (1); Protein modification > cysteine disulfide formation > endoplasmic reticulum > protein disulfide isomerase (PDI-L) (3); Protein modification > cysteine disulfide formation > endoplasmic reticulum > protein disulfide isomerase (PDI-A) (1)

Protein modification > cysteine disulfide formation > endoplasmic reticulum > thiol-disulfide oxidoreductase (ERO) (2):
MBI03_g18945_MAGBIO, MBI16_g18970_MAGBIO

Protein modification > cysteine disulfide formation > endoplasmic reticulum > protein disulfide isomerase (PDI-M) (1):
- MBI16_g26178_MAGBIO

Protein modification > cysteine disulfide formation > endoplasmic reticulum > protein disulfide isomerase (PDI-B) (1):
MBI09_g41429_MAGBIO

Protein modification > cysteine disulfide formation > endoplasmic reticulum > protein disulfide isomerase (PDI-L) (3):
- MBI01_g39981_MAGBIO
- MBI06_g35525_MAGBIO
- MBI10_g39520_MAGBIO

Protein modification > cysteine disulfide formation > endoplasmic reticulum > protein disulfide isomerase (PDI-A) (1):
MBI05_g31455_MAGBIO
